A KEGG organism pathway
Organism: Streptomyces harbinensis (Prokaryotes > Bacteria > Actinomycetota > Streptomyces)
The steps and any description are KEGG's general ones. This genome's genes are matched to them by orthology.
Only part of this genome's gene assignments is listed here.

Reactions:
UDP-glucose <=> UDP-glucuronate. UDP-glucose + H2O + 2 NAD+ <=> UDP-glucuronate + 2 NADH + 2 H+ (R00286, EC 1.1.1.22). Catalysed by UDPglucose 6-dehydrogenase: HUT13_11570.
D-Xylulose <=> D-Xylulose 5-phosphate. ATP + D-Xylulose <=> ADP + D-Xylulose 5-phosphate (R01639, EC 2.7.1.17). Catalysed by xylulokinase: xylB (HUT13_00850), HUT13_07740.
Pectin => Pectate. Pectin + n H2O <=> n Methanol + Pectate (R02362, EC 3.1.1.11). Catalysed by pectinesterase: HUT13_01885.
D-Glucose 1-phosphate => UDP-glucose. UTP + D-Glucose 1-phosphate <=> Diphosphate + UDP-glucose (R00289, EC 2.7.7.9). Catalysed by UTP--glucose-1-phosphate uridylyltransferase: galU (HUT13_08790).
D-Mannonate <=> 2-Dehydro-3-deoxy-D-gluconate. D-Mannonate <=> 2-Dehydro-3-deoxy-D-gluconate + H2O (R05606, EC 4.2.1.8). Catalysed by mannonate dehydratase: HUT13_02070.
L-Xylulose <=> L-Xylulose 1-phosphate. ATP + L-Xylulose <=> ADP + L-Xylulose 1-phosphate (R01902, EC 2.7.1.5). Catalysed by rhamnulokinase: HUT13_00600.
L-Xylulose <=> L-Lyxose (R01906, EC 5.3.1.-). Catalysed by L-rhamnose isomerase / sugar isomerase: rhaI (HUT13_00590).
D-Xylose <=> D-Xylulose (R01432, EC 5.3.1.5). Catalysed by xylose isomerase: xylA (HUT13_00845).
Xylitol => D-Xylose. Xylitol + Oxygen <=> D-Xylose + Hydrogen peroxide (R07152, EC 1.1.3.41). Catalysed by alditol oxidase: HUT13_24560.
Pectate => 4-(4-Deoxy-alpha-D-gluc-4-enuronosyl)-D-galacturonate. Pectate <=> 4-(4-Deoxy-alpha-D-gluc-4-enuronosyl)-D-galacturonate + Pectate (R02361, EC 4.2.2.2, 4.2.2.9). Catalysed by pectate lyase: HUT13_01780, HUT13_04835, HUT13_06750, HUT13_14650; pectate disaccharide-lyase: HUT13_08720.
D-Ribulose 5-phosphate <=> D-Xylulose 5-phosphate (R01529, EC 5.1.3.1). Catalysed by ribulose-phosphate 3-epimerase: rpe (HUT13_02310).
D-Ribitol 5-phosphate <=> D-Ribulose 5-phosphate. D-Ribitol 5-phosphate + NADP+ <=> D-Ribulose 5-phosphate + NADPH + H+ (R01525, EC 1.1.1.405). Catalysed by ribitol-5-phosphate 2-dehydrogenase (NADP+) / D-ribitol-5-phosphate cytidylyltransferase: HUT13_08350.
D-Ribulose <=> D-Ribulose 5-phosphate. ATP + D-Ribulose <=> ADP + D-Ribulose 5-phosphate (R01526, EC 2.7.1.47). Catalysed by D-ribulokinase: HUT13_24765.
D-Ribitol 5-phosphate <=> CDP-ribitol. CTP + D-Ribitol 5-phosphate <=> Diphosphate + CDP-ribitol (R02921, EC 2.7.7.40). Catalysed by ribitol-5-phosphate 2-dehydrogenase (NADP+) / D-ribitol-5-phosphate cytidylyltransferase: HUT13_08350.

This pathway is Pentose and glucuronate interconversions - Streptomyces harbinensis.
KEGG pathway shar00040
Class: Metabolism > Carbohydrate metabolism
